(R)-mevalonate degradation in Advenella incenata

Class: Metabolic intermediate metabolism. Proteins placed by automatic annotation (unreviewed entries).

Sub-pathway: (S)-3-hydroxy-3-methylglutaryl-CoA from (R)-mevalonate
Step 1 of 1: hydroxymethylglutaryl-CoA reductase (EC 1.1.1.88). Genes: EV681_1047 (A0A4Q7VSE6)
  (R)-mevalonate + 2 NAD(+) + CoA = (3S)-3-hydroxy-3-methylglutaryl-CoA + 2 NADH + 2 H(+) [RHEA:14833]
